A KEGG organism pathway
Organism: Owenweeksia hongkongensis (Prokaryotes > Bacteria > Bacteroidota > Owenweeksia)
Derived from the reference map by orthology, which does not show that the pathway is active here.

Genes:
- Oweho_1559: D-alanine--D-alanine ligase [K01921; EC 6.3.2.4]
- Oweho_2301: alanine racemase [K01775; EC 5.1.1.1]
- Oweho_1954: alanine racemase [K01798; EC 5.1.1.1, 6.3.2.10]
- Oweho_1771: UDP-N-acetylmuramoyl-tripeptide--D-alanyl-D-alanine ligase [K01929; EC 6.3.2.10]
- Oweho_2827: phospho-N-acetylmuramoyl-pentapeptide-transferase [K01000; EC 2.7.8.13]
- Oweho_2824: undecaprenyldiphospho-muramoylpentapeptide beta-N-acetylglucosaminyltransferase [K02563; EC 2.4.1.227]

This pathway is Vancomycin resistance - Owenweeksia hongkongensis.
KEGG pathway oho01502
Class: Human Diseases > Drug resistance: antimicrobial

Vancomycin (VCM) is a glycopeptide antibiotic agent that inhibits the synthesis of peptidolgycan in the production of bacterial cell walls. It is active in most Gram-positive bacteria and acts by binding to the D-Ala-D-Ala C-terminus of pentapeptide, thus blocking the addition of subunits to the peptidoglycan backbone. The resistance to VCM was first described among enterococci in the late 1980s in Europe. Subsequently, vancomycin-resistant enteococci (VRE) have been observed in many countries. The genes encoding resistance are carried on plasmids that can tranfer themselves from cell to cell and on tranponsons that can jump from plamids to the chromosome. Up to now, at least six resistance operon types are characterized, namely VanA, VanB, VanC, VanD, VanE and VanG. The VanA and VanB operons are detected on plasmids or in the chromosome, whereas the rest are found in the chromosome. In addition, Streptomyces, which is non-pathogenic, non-glycopeptide-producing actinomycete, also shows high-level resistance to VCM. In Streptomyces, novel genes (vanK and vanJ) are characterized with no counterparts found in the resistance clusters of pathogenic bacteria. The expression of vancomycin resistance pathway is induced by the VanS-VanR two component system, and D-Ala-D-Lac or D-Ala-D-Ser dipsipeptides are formed in place of D-Ala-D-Ala dipeptide. Thus, VCM cannot bind to pentadepsipeptide[D-Lac] or pentadepsipeptide[D-Ser]. The D-Ala-D-Lac variation shows high levels of resistance to VCM, especially in VanA type, wheras the D-Ala-D-Ser variation shows low levels of resistance. The modified pepidoglycan can interact with cross-linking enzymes (PBPs), thus cell wall is successfully formed.
